Photosynthesis > carbon dioxide-bicarbonate interconversion > beta-type carbonic anhydrase
Manihot esculenta, MapMan bin assignment (MapMan store resource 540)

Identifier: 1.5.2
Parent bin: Photosynthesis > carbon dioxide-bicarbonate interconversion

Genes assigned to this bin (8):
LOC110600001 LOC110602317 LOC110604482 LOC110605816 LOC110618405 LOC110625186 LOC110627451 LOC110629094
